Nitrogen metabolism - Mycolicibacterium moriokaense
KEGG pathway mmor00910
Organism: Mycolicibacterium moriokaense (Prokaryotes > Bacteria > Actinomycetota > Mycolicibacterium)
The steps and any description are KEGG's general ones. This genome's genes are matched to them by orthology.
Class: Metabolism > Energy metabolism

Dissimilatory nitrate reduction, nitrate => ammonia (module M00530, complete in this genome)
(1) Nitrate => Nitrite. Nitrite + Acceptor + H2O <=> Nitrate + Reduced acceptor (R00798, EC 1.7.99.-). Catalysed by nitrate reductase / nitrite oxidoreductase, alpha subunit: MMOR_44660; nitrate reductase / nitrite oxidoreductase, beta subunit: narH (MMOR_44650); nitrate reductase gamma subunit: narI (MMOR_44630). Alternatively: Nitrate + Hydroquinone <=> Nitrite + Quinone + H2O (R09497, EC 1.7.5.1). Catalysed by nitrate reductase / nitrite oxidoreductase, alpha subunit: MMOR_44660; nitrate reductase / nitrite oxidoreductase, beta subunit: narH; nitrate reductase gamma subunit: narI.
(2) Nitrite => Ammonia. Ammonia + 3 NAD+ + 2 H2O <=> Nitrite + 3 NADH + 3 H+ (R00787, EC 1.7.1.15). Catalysed by nitrite reductase (NADH) large subunit: nirB (MMOR_01660); nitrite reductase (NADH) small subunit: nirD (MMOR_01650).

Further reactions
* Ammonia => L-Glutamine. ATP + L-Glutamate + Ammonia <=> ADP + Orthophosphate + L-Glutamine (R00253, EC 6.3.1.2). Catalysed by glutamine synthetase: glnT (MMOR_09130), glnN (MMOR_25700), MMOR_27340, glnA_1 (MMOR_29950), glnA_2 (MMOR_30000), glnA_3 (MMOR_33660), MMOR_41390.
* L-Glutamate <=> Ammonia. L-Glutamate + NAD+ + H2O <=> 2-Oxoglutarate + Ammonia + NADH + H+ (R00243, EC 1.4.1.2). Catalysed by glutamate dehydrogenase: gdh (MMOR_25410).
* L-Glutamate <=> Ammonia. L-Glutamate + NADP+ + H2O <=> 2-Oxoglutarate + Ammonia + NADPH + H+ (R00248, EC 1.4.1.13). Catalysed by glutamate synthase (NADPH) large chain: MMOR_07150, MMOR_30830; glutamate synthase (NADPH) small chain: gltD (MMOR_07160), MMOR_30840.
* L-Glutamine => L-Glutamate. 2 L-Glutamate + NADP+ <=> L-Glutamine + 2-Oxoglutarate + NADPH + H+ (R00114, EC 1.4.1.13). Catalysed by glutamate synthase (NADPH) large chain: MMOR_07150, MMOR_30830; glutamate synthase (NADPH) small chain: gltD, MMOR_30840.
* CO2 => HCO3-. HCO3- + H+ <=> CO2 + H2O (R10092, EC 4.2.1.1). Catalysed by carbonic anhydrase: MMOR_05380, mtcA2 (MMOR_11490), MMOR_21780.
* 2-Nitropropane => Nitrite. Ethylnitronate + Oxygen + Reduced FMN <=> Acetaldehyde + Nitrite + FMN + H2O (R00025, EC 1.13.12.16). Catalysed by nitronate monooxygenase: MMOR_21890, MMOR_45860, MMOR_51650.
* Nitrile => Ammonia. Nitrile + 2 H2O <=> Carboxylate + Ammonia (R00540, EC 3.5.5.1). Catalysed by nitrilase: MMOR_47320.

Other genes on the map
* MMOR_36450: putative integral membrane nitrite extrusion protein NarK3 [K02575]
* MMOR_44670: MFS transporter [K02575]

Modules complete in this genome
* Dissimilatory nitrate reduction, nitrate => ammonia (M00530)
